# MAPK signaling pathway - fly - Salmo salar (Atlantic salmon)
KEGG pathway sasa04013
Organism: Salmo salar (Atlantic salmon) (Eukaryotes > Animals > Fishes > other Teleostei)
Derived from the reference map by orthology, which does not show that the pathway is active here.
Class: Environmental Information Processing > Signal transduction

## Interactions and regulation (reference wiring, genes placed by orthology)
  106569312 [EGFR] group (106569312 [EGFR], 106579586 [EGFR], 106590362 [EGFR], 106600426 [EGFR]) activates 106575570 [SHC1]/106593005 [SHC1].
  106575570 [SHC1]/106593005 [SHC1] activates sos2 group (sos2, 106564790 [SOS], 106584773 [SOS], 106611443 [SOS]).
  sos2 group activates rask group (rask, kras, 106601908 [KRAS], 106606379 [KRAS]).
  106580138 [RASA1]/106585767 [RASA1] inhibits rask group.
  map2k1 phosphorylates mk03 group (mk03, mapk1, 106592057 [ERK], 106600714 [ERK]).
  mk03 group inhibits cica group (cica, 106570138 [CIC], 106576258 [CIC], 106605863 [CIC]), tle3a/106613800 [GRO] and etv6 group (etv6, etv7, 106572981 [ETV6_7], 106576260 [ETV6_7]) by phosphorylation.
  mk03 group phosphorylates ets1/106581098 [ETS1]/106612966 [ETS1].
  ets1/106581098 [ETS1]/106612966 [ETS1] induces expression of prox1 group (prox1, 106571759 [PROX1], 106578142 [PROX1], 106603281 [PROX1], 106608456 [PROX1]).
  tle3a/106613800 [GRO] represses expression of 106571797 [NR2E1]/106607971 [NR2E1].
  cica group represses expression of 106571797 [NR2E1]/106607971 [NR2E1].
  etv6 group represses expression of prox1 group.
  ptpn11a group (ptpn11a, 106562610 [PTPN11], 106566948 [PTPN11], 106572187 [PTPN11]) activates grb2 group (grb2, 106564671 [GRB2], 106587111 [GRB2], 106607067 [GRB2]).
  grb2 group activates sos2 group.
  106592024 [RASA3] inhibits rask group.
  pp2aa group (pp2aa, PP2AB, ppp2cb, 106567527 [PPP2C], 106603816 [PPP2C], 106612245 [PPP2C]) dephosphorylates ksr2.
  ksr2 binds 143b2 group (143b2, ywhaqa, 1433b, ywhaba, 143B1, 106566654 [YWHAB_Q_Z], 106571252 [YWHAB_Q_Z], 106582657 [YWHAB_Q_Z], 106591438 [YWHAB_Q_Z]).
  106567868 [CNKSR2] group (106567868 [CNKSR2], 106568034 [CNKSR2], 106603324 [CNKSR2], 106603396 [CNKSR2]) binds samd10b/samd12/106571405 [SAMD10_12].
  ipo7/106562356 [IPO7] activates mk03 group.
  xpo1a group (xpo1a, 106585804 [XPO1], 106591555 [XPO1], 106594802 [XPO1]) inhibits etv6 group.
  siah1/106573709 [SIAH1] binds tbl1xr1a/106568749 [TBL1].
  siah1/106573709 [SIAH1] activates ube2d2 group (ube2d2, UB2D4, UB2D2, ub2d4, ube2d4, ube2d1b, 106563627 [UBE2D], 106580382 [UBE2D]).
  srk2 group (srk2, 106571322 [FRK], 106577785 [FRK], 106607729 [FRK]) phosphorylates dok2.
  106565074 [SRC] group (106565074 [SRC], 106567112 [SRC], 106572626 [SRC], 106583686 [SRC]) phosphorylates dok2.
  tec phosphorylates dok2.
  rreb1/106590416 [RREB1] inhibits JUN group (JUN, jun, 106568560 [JUN], 106569413 [JUN], 106572830 [JUN]).
  JUN group induces expression of bmp4/106611121 [BMP4], PROF2 group (PROF2, pfn2, pfn2a, pfn3, 106568266 [PFN]) and dusp10/106571212 [DUSP10].
  dusp10/106571212 [DUSP10] inhibits mapk9 group (mapk9, mapk10, mapk8, 106560362 [JNK], 106576863 [JNK], 106579004 [JNK], 106589346 [JNK], 106604910 [JNK]) by dephosphorylation.
  mapk9 group phosphorylates JUN group.
  mapk9 group inhibits etv6 group by phosphorylation.
  etv6 group represses expression of bmp4/106611121 [BMP4], PROF2 group and dusp10/106571212 [DUSP10].
  rac1 group (rac1, RAC1, 106601744 [RAC1], 106606203 [RAC1], 106609976 [RAC1]) activates 106575466 [TNIK]/106578374 [TNIK]/106590524 [TNIK] and map3k9.
  106575466 [TNIK]/106578374 [TNIK]/106590524 [TNIK] phosphorylates map3k9 and map3k7 group (map3k7, 106571331 [MAP3K7], 106572417 [MAP3K7], 106610755 [MAP3K7]).
  106575466 [TNIK]/106578374 [TNIK]/106590524 [TNIK] binds 106562692 [TRAF6]/106592035 [TRAF6].
  106562692 [TRAF6]/106592035 [TRAF6] binds map3k7 group.
  map3k7 group phosphorylates 106564723 [MAP2K7]/106587435 [MAP2K7] and map2k4 group (map2k4, map2k4b, 106578855 [MAP2K4], 106601504 [MAP2K4]).
  map2k4 group phosphorylates mapk9 group.
  106564723 [MAP2K7]/106587435 [MAP2K7] phosphorylates mapk9 group.
  map3k9 phosphorylates 106564723 [MAP2K7]/106587435 [MAP2K7].
  ppm1b/106578933 [PPM1B]/106589410 [PPM1B] inhibits map3k9 and map3k7 group by dephosphorylation.
  cyld group (cyld, cyldl, cyld3, 106562387 [CYLD], 106565781 [CYLD], 106582893 [CYLD]) activates 106562692 [TRAF6]/106592035 [TRAF6].
  106571309 [MAP3K7IP2]/106607744 [MAP3K7IP2] binds 106562692 [TRAF6]/106592035 [TRAF6] and map3k7 group.
  bmp4/106611121 [BMP4] activates bmpr1bb/bmpr1ba/106568184 [BMPR1B].
  bmpr1bb/bmpr1ba/106568184 [BMPR1B] acts indirectly on p38a group (p38a, p38b, mapk13, mapk14a, mapk12a, MK12, 106561402 [P38], 106566105 [P38], 106566106 [P38], 106566975 [P38], 106572737 [P38], 106572761 [P38], 106576244 [P38], 106609456 [P38]).
  p38a group phosphorylates atf2/106582491 [ATF2] and mef2aa/106573766 [MEF2A].
  p38a group indirectly induces expression of 106568088 [TBX2] group (106568088 [TBX2], 106580995 [TBX2], 106603270 [TBX2], 106612865 [TBX2]).
  atf2/106582491 [ATF2] induces expression of duox/106584698 [DUOX].
  mef2aa/106573766 [MEF2A] induces expression of sod2.

## Genes
  106581098: protein C-ets-1-like [K02678]
  ets1 (106603766): ETS proto-oncogene 1, transcription factor [K02678]
  106612966: protein c-ets-1-B [K02678]
  106564790: son of sevenless [K03099]
  106584773: son of sevenless [K03099]
  sos2 (106601599): SOS Ras/Rho guanine nucleotide exchange factor 2 [K03099]
  106611443: son of sevenless [K03099]
  106562692: TNF receptor-associated factor 6-like [K03175; EC 2.3.2.27]
  106592035: TNF receptor-associated factor 6-like [K03175; EC 2.3.2.27]
  etv6 (100194933): ets variant gene 6 (TEL oncogene) [K03211]
  106572981: transcription factor ETV6-like [K03211]
  106576260: transcription factor ETV6-like [K03211]
  etv7 (106592343): transcription factor ETV7-like [K03211]
  106580138: ras GTPase-activating protein 1-like [K04352]
  106585767: ras GTPase-activating protein 1-like [K04352]
  106569312: epidermal growth factor receptor-like [K04361; EC 2.7.10.1]
  106579586: melanoma receptor tyrosine-protein kinase-like [K04361; EC 2.7.10.1]
  106590362: melanoma receptor tyrosine-protein kinase-like [K04361; EC 2.7.10.1]
  106600426: epidermal growth factor receptor-like [K04361; EC 2.7.10.1]
  grb2 (100306767): growth factor receptor-bound protein 2 [K04364]
  106564671: growth factor receptor-bound protein 2 [K04364]
  106587111: growth factor receptor-bound protein 2 [K04364]
  106607067: growth factor receptor-bound protein 2 [K04364]
  map2k1 (106584829): mitogen-activated protein kinase kinase 1 [K04368; EC 2.7.12.2]
  mk03 (100380511): Mitogen-activated protein kinase 3 [K04371; EC 2.7.11.24]
  mapk1 (106570952): mitogen-activated protein kinase 1 [K04371; EC 2.7.11.24]
  106592057: mitogen-activated protein kinase 1-like [K04371; EC 2.7.11.24]
  106600714: mitogen-activated protein kinase 1-like [K04371; EC 2.7.11.24]
  pp2aa (100380324): Serine/threonine-protein phosphatase 2A catalytic subunit alpha isoform [K04382; EC 3.1.3.16]
  PP2AB (106562890): serine/threonine-protein phosphatase 2A catalytic subunit beta isoform [K04382; EC 3.1.3.16]
  106567527: serine/threonine-protein phosphatase 2A catalytic subunit alpha isoform-like [K04382; EC 3.1.3.16]
  ppp2cb (106571349): serine/threonine-protein phosphatase 2A catalytic subunit beta isoform [K04382; EC 3.1.3.16]
  PP2AB (106587035): serine/threonine-protein phosphatase 2A catalytic subunit beta isoform-like [K04382; EC 3.1.3.16]
  106603816: serine/threonine-protein phosphatase 2A catalytic subunit alpha isoform-like [K04382; EC 3.1.3.16]
  106612245: serine/threonine-protein phosphatase 2A catalytic subunit alpha isoform-like [K04382; EC 3.1.3.16]
  rac1 (106589605): ras-related C3 botulinum toxin substrate 1 (rho family, small GTP binding protein Rac1) [K04392]
  106601744: ras-related C3 botulinum toxin substrate 1-like [K04392]
  106606203: ras-related C3 botulinum toxin substrate 1-like [K04392]
  RAC1 (106606735): ras-related C3 botulinum toxin substrate 1-like [K04392]
  106609976: ras-related C3 botulinum toxin substrate 1 [K04392]
  106571309: TGF-beta-activated kinase 1 and MAP3K7-binding protein 2-like [K04404]
  106607744: TGF-beta-activated kinase 1 and MAP3K7-binding protein 2-like [K04404]
  map3k9 (106600704): mitogen-activated protein kinase kinase kinase 9 [K04417; EC 2.7.11.25]
  106571336: mitogen-activated protein kinase kinase kinase 5-like [K04426; EC 2.7.11.25]
  106583027: mitogen-activated protein kinase kinase kinase 5-like [K04426; EC 2.7.11.25]
  106605130: mitogen-activated protein kinase kinase kinase 5-like [K04426; EC 2.7.11.25]
  map3k5 (106607751): mitogen-activated protein kinase kinase kinase 5 [K04426; EC 2.7.11.25]
  map3k7 (100196829): mitogen-activated protein kinase kinase kinase 7 [K04427; EC 2.7.11.25]
  106571331: mitogen-activated protein kinase kinase kinase 7-like [K04427; EC 2.7.11.25]
  106572417: mitogen-activated protein kinase kinase kinase 7-like [K04427; EC 2.7.11.25]
  106610755: mitogen-activated protein kinase kinase kinase 7-like [K04427; EC 2.7.11.25]
  106589750: mitogen-activated protein kinase kinase kinase 4-like [K04428; EC 2.7.11.25]
  106611248: mitogen-activated protein kinase kinase kinase 4-like [K04428; EC 2.7.11.25]
  map2k4 (100196891): mitogen-activated protein kinase kinase 4 [K04430; EC 2.7.12.2]
  106578855: dual specificity mitogen-activated protein kinase kinase 4-like [K04430; EC 2.7.12.2]
  map2k4b (106589490): dual specificity mitogen-activated protein kinase kinase 4-like [K04430; EC 2.7.12.2]
  106601504: dual specificity mitogen-activated protein kinase kinase 4-like [K04430; EC 2.7.12.2]
  106564723: dual specificity mitogen-activated protein kinase kinase 7-like [K04431; EC 2.7.12.2]
  106587435: dual specificity mitogen-activated protein kinase kinase 7-like [K04431; EC 2.7.12.2]
  106560362: mitogen-activated protein kinase 10 [K04440; EC 2.7.11.24]
  mapk9 (106563760): mitogen-activated protein kinase 9-like [K04440; EC 2.7.11.24]
  mapk10 (106568502): mitogen-activated protein kinase 10 [K04440; EC 2.7.11.24]
  106576863: mitogen-activated protein kinase 8-like [K04440; EC 2.7.11.24]
  106579004: mitogen-activated protein kinase 8 [K04440; EC 2.7.11.24]
  106589346: mitogen-activated protein kinase 8-like [K04440; EC 2.7.11.24]
  mapk8 (106604288): mitogen-activated protein kinase 8 [K04440; EC 2.7.11.24]
  106604910: mitogen-activated protein kinase 9-like [K04440; EC 2.7.11.24]
  p38a (100136932): mitogen activated protein kinase p38a [K04441; EC 2.7.11.24]
  p38b (100137046): mitogen activated protein kinase p38b [K04441; EC 2.7.11.24]
  mapk13 (100196619): Mitogen-activated protein kinase 13 [K04441; EC 2.7.11.24]
  106561402: mitogen-activated protein kinase 12-like [K04441; EC 2.7.11.24]
  106566105: mitogen-activated protein kinase 14A-like [K04441; EC 2.7.11.24]
  106566106: mitogen-activated protein kinase 14A-like [K04441; EC 2.7.11.24]
  106566975: mitogen-activated protein kinase 12-like [K04441; EC 2.7.11.24]
  mapk14a (106566983): mitogen-activated protein kinase 14A [K04441; EC 2.7.11.24]
  106572737: mitogen-activated protein kinase 14A-like [K04441; EC 2.7.11.24]
  106572761: mitogen-activated protein kinase 14A-like [K04441; EC 2.7.11.24]
  mapk12a (106573286): mitogen-activated protein kinase 12-like [K04441; EC 2.7.11.24]
  MK12 (106576243): mitogen-activated protein kinase 12-like [K04441; EC 2.7.11.24]
  106576244: mitogen-activated protein kinase 11-like [K04441; EC 2.7.11.24]
  106609456: mitogen-activated protein kinase 11-like [K04441; EC 2.7.11.24]
  MK12 (106609457): mitogen-activated protein kinase 12-like [K04441; EC 2.7.11.24]
  106568560: transcription factor AP-1-like [K04448]
  106569413: transcription factor AP-1-like [K04448]
  106572830: transcription factor AP-1-like [K04448]
  JUN (106584280): transcription factor AP-1-like [K04448]
  jun (106600411): Jun proto-oncogene, AP-1 transcription factor subunit [K04448]
  JUN (106613963): transcription factor AP-1-like [K04448]
  106582491: cyclic AMP-dependent transcription factor ATF-2-like [K04450]
  atf2 (106586246): activating transcription factor 2 [K04450]
  106578933: protein phosphatase 1B-like [K04461; EC 3.1.3.16]
  106589410: protein phosphatase 1B-like [K04461; EC 3.1.3.16]
  ppm1b (106610913): protein phosphatase, Mg2+/Mn2+ dependent 1B [K04461; EC 3.1.3.16]
  tle3a (106584812): protein groucho-2-like [K04497]
  106613800: transducin-like enhancer protein 4 [K04497]
  siah1 (106560862): siah E3 ubiquitin protein ligase 1 [K04506; EC 2.3.2.27]
  106573709: E3 ubiquitin-protein ligase Siah1-like [K04506; EC 2.3.2.27]
  106568749: F-box-like/WD repeat-containing protein TBL1XR1 [K04508]
  tbl1xr1a (106613928): transducin beta like 1 X-linked receptor 1 [K04508]
  sod2 (106571763): superoxide dismutase 2 [K04564; EC 1.15.1.1]
  bmp4 (100194815): bone morphogenetic protein 4 [K04662]
  106611121: bone morphogenetic protein 4-like [K04662]
  106565074: proto-oncogene tyrosine-protein kinase Src-like [K05704; EC 2.7.10.2]
  106567112: proto-oncogene tyrosine-protein kinase Src-like [K05704; EC 2.7.10.2]
  106572626: proto-oncogene tyrosine-protein kinase Src [K05704; EC 2.7.10.2]
  106583686: proto-oncogene tyrosine-protein kinase Src-like [K05704; EC 2.7.10.2]
  106568266: profilin-2-like [K05759]
  PROF2 (106568739): profilin-2-like [K05759]
  pfn2 (106574126): profilin 2 [K05759]
  PROF2 (106578240): profilin-2-like [K05759]
  pfn2a (106598797): profilin-2-like [K05759]
  pfn3 (106604893): profilin 3 [K05759]
  PROF2 (106613487): profilin-2-like [K05759]
  106575570: SHC-transforming protein 1 [K06279]
  106593005: SHC-transforming protein 1 [K06279]
  ube2d2 (100194508): ubiquitin-conjugating enzyme E2D 2 (UBC4/5 homolog, yeast) [K06689; EC 2.3.2.23]
  UB2D4 (106560770): ubiquitin-conjugating enzyme E2 D4-like [K06689; EC 2.3.2.23]
  UB2D2 (106563190): ubiquitin-conjugating enzyme E2 D2-like [K06689; EC 2.3.2.23]
  106563627: ubiquitin-conjugating enzyme E2 D2 [K06689; EC 2.3.2.23]
  ub2d4 (106577066): ubiquitin-conjugating enzyme E2 D4-like [K06689; EC 2.3.2.23]
  106580382: ubiquitin-conjugating enzyme E2 D4 [K06689; EC 2.3.2.23]
  ube2d4 (106585615): ubiquitin-conjugating enzyme E2 D4 [K06689; EC 2.3.2.23]
  ube2d1b (106595133): ubiquitin-conjugating enzyme E2 D4-like [K06689; EC 2.3.2.23]
  UB2D2 (106603036): ubiquitin-conjugating enzyme E2 D2 [K06689; EC 2.3.2.23]
  ube2d2 (106604403): ubiquitin-conjugating enzyme E2 D2 [K06689; EC 2.3.2.23]
  UB2D4 (106607701): ubiquitin-conjugating enzyme E2 D4-like [K06689; EC 2.3.2.23]
  UB2D2 (106611705): ubiquitin-conjugating enzyme E2 D2-like [K06689; EC 2.3.2.23]
  ube2d2 (106612114): ubiquitin conjugating enzyme E2 D2 [K06689; EC 2.3.2.23]
  106562610: tyrosine-protein phosphatase non-receptor type 11-like [K07293; EC 3.1.3.48]
  106566948: tyrosine-protein phosphatase non-receptor type 11-like [K07293; EC 3.1.3.48]
  ptpn11a (106568295): tyrosine-protein phosphatase non-receptor type 11 [K07293; EC 3.1.3.48]
  106572187: tyrosine-protein phosphatase non-receptor type 11-like [K07293; EC 3.1.3.48]
  tec (106578163): tec protein tyrosine kinase [K07364; EC 2.7.10.2]
  rask (100380437): GTPase KRas [K07827]
  kras (106561428): GTPase KRas [K07827]
  106601908: GTPase KRas [K07827]
  106606379: GTPase KRas [K07827]
  106571797: nuclear receptor subfamily 2 group E member 1-like [K08545]
  106607971: nuclear receptor subfamily 2 group E member 1 [K08545]
  cyld (100380700): ubiquitin carboxyl-terminal hydrolase CYLD [K08601; EC 3.4.19.12]
  cyldl (106560416): ubiquitin carboxyl-terminal hydrolase CYLD-like [K08601; EC 3.4.19.12]
  106562387: ubiquitin carboxyl-terminal hydrolase CYLD-like [K08601; EC 3.4.19.12]
  106565781: ubiquitin carboxyl-terminal hydrolase CYLD-like [K08601; EC 3.4.19.12]
  cyld3 (106577935): ubiquitin carboxyl-terminal hydrolase CYLD-like [K08601; EC 3.4.19.12]
  106582893: ubiquitin carboxyl-terminal hydrolase CYLD-like [K08601; EC 3.4.19.12]
  106575466: TRAF2 and NCK-interacting protein kinase-like [K08840; EC 2.7.11.1]
  106578374: TRAF2 and NCK-interacting protein kinase-like [K08840; EC 2.7.11.1]
  106590524: TRAF2 and NCK-interacting protein kinase-like [K08840; EC 2.7.11.1]
  srk2 (100195582): Tyrosine-protein kinase SRK2 [K08892; EC 2.7.10.2]
  106571322: tyrosine-protein kinase SRK2-like [K08892; EC 2.7.10.2]
  106577785: tyrosine-protein kinase SRK2-like [K08892; EC 2.7.10.2]
  106607729: tyrosine-protein kinase SRK2-like [K08892; EC 2.7.10.2]
  mef2aa (106560805): myocyte enhancer factor 2A [K09260]
  106573766: myocyte-specific enhancer factor 2A-like [K09260]
  106568088: T-box transcription factor TBX2b-like [K10176]
  106580995: T-box transcription factor TBX2b-like [K10176]
  106603270: T-box transcription factor TBX2b-like [K10176]
  106612865: T-box transcription factor TBX2b-like [K10176]
  106592024: Ras GTPase-activating protein 3 [K12380]
  duox (106561775): dual oxidase 2-like [K13411; EC 1.6.3.1, 1.11.1.-]
  106584698: dual oxidase 2-like [K13411; EC 1.6.3.1, 1.11.1.-]
  bmpr1bb (106564072): bone morphogenetic protein receptor type-1B-like [K13578; EC 2.7.11.30]
  106568184: bone morphogenetic protein receptor type-1B-like [K13578; EC 2.7.11.30]
  bmpr1ba (106585819): bone morphogenetic protein receptor type 1B [K13578; EC 2.7.11.30]
  xpo1a (100380723): exportin-1 [K14290]
  106585804: exportin-1 [K14290]
  106591555: exportin-1-like [K14290]
  106594802: exportin-1-like [K14290]
  143b2 (100195171): 14-3-3 protein beta/alpha-2 [K16197]
  ywhaqa (100196314): 14-3-3 protein zeta [K16197]
  1433b (100196586): 14-3-3 protein beta/alpha [K16197]
  ywhaba (106565037): tyrosine 3-monooxygenase/tryptophan 5-monooxygenase activation protein zeta [K16197]
  106566654: 14-3-3 protein beta/alpha-2 [K16197]
  106571252: 14-3-3 protein zeta [K16197]
  106582657: 14-3-3 protein beta/alpha-1 [K16197]
  106591438: 14-3-3 protein beta/alpha-A-like [K16197]
  143B1 (106610722): 14-3-3 protein beta/alpha-1-like [K16197]
  106567868: connector enhancer of kinase suppressor of ras 2-like [K17536]
  106568034: connector enhancer of kinase suppressor of ras 2-like [K17536]
  106603324: connector enhancer of kinase suppressor of ras 2-like [K17536]
  106603396: connector enhancer of kinase suppressor of ras 2-like [K17536]
  ksr2 (106579819): kinase suppressor of ras 2 [K18529; EC 2.7.11.1]
  ksr2 (106585243): kinase suppressor of Ras 2-like [K18529; EC 2.7.11.1]
  rreb1 (106579554): ras responsive element binding protein 1 [K20210]
  106590416: ras-responsive element-binding protein 1-like [K20210]
  106571759: prospero homeobox protein 1-like [K20211]
  106578142: prospero homeobox protein 1-like [K20211]
  106603281: prospero homeobox protein 1-like [K20211]
  prox1 (106607956): prospero homeobox 1 [K20211]
  106608456: prospero homeobox protein 1-like [K20211]
  106571212: dual specificity protein phosphatase 10-like [K20216; EC 3.1.3.16, 3.1.3.48]
  dusp10 (106607590): dual specificity protein phosphatase 10-like [K20216; EC 3.1.3.16, 3.1.3.48]
  106562356: importin-7-like [K20223]
  ipo7 (106587545): importin-7 [K20223]
  106570138: protein capicua homolog [K20225]
  106576258: protein capicua homolog [K20225]
  cica (106588265): protein capicua homolog [K20225]
  106605863: protein capicua homolog [K20225]
  dok2 (100195155): docking protein 2 [K20234]
  samd10b (106566582): sterile alpha motif domain containing 10 [K28209]
  106571405: sterile alpha motif domain-containing protein 12-like [K28209]
  samd12 (106588503): sterile alpha motif domain-containing protein 12-like [K28209]
